MapMan bin: Cell cycle organisation > cytokinesis > cell-plate formation > SNARE cell-plate vesicle fusion complex > Qa-SNARE component KNOLLE
Species: Olea europaea
Database: MapMan bin assignment (PLAZA 5.0)
Identifier: 13.4.2.3.1
Parent bin: Cell cycle organisation > cytokinesis > cell-plate formation > SNARE cell-plate vesicle fusion complex

Genes assigned to this bin (2):
- Oeu008799.1
- Oeu032588.1
